UMP biosynthesis via salvage pathway in Prosthecobacter vanneervenii

Class: Pyrimidine metabolism. Proteins placed by automatic annotation (unreviewed entries).

Sub-pathway: UMP from uracil
Step 1 of 1: uracil phosphoribosyltransferase (EC 2.4.2.9). Genes: HNQ65_005008 (A0A7W7YFW0)
  UMP + diphosphate = 5-phospho-alpha-D-ribose 1-diphosphate + uracil [RHEA:13017]
